Organism: Planifilum fimeticola. Proteins placed by automatic annotation (unreviewed entries).

Sub-pathway: spermidine from putrescine
Step 1 of 1: spermidine synthase (EC 2.5.1.16). Genes: speE (CLV97_12145, A0A2T0LCL6), speE (CLV97_103108, A0A2T0LI45)
  S-adenosyl 3-(methylsulfanyl)propylamine + putrescine = S-methyl-5'-thioadenosine + spermidine + H(+) [RHEA:12721]

Pathway: spermidine biosynthesis (amine and polyamine biosynthesis) in Planifilum fimeticola.
